L-cysteine biosynthesis in Anoplopoma fimbria

Class: Amino-acid biosynthesis. Proteins placed by automatic annotation (unreviewed entries).

Sub-pathway: L-cysteine from L-homocysteine and L-serine
Step 2 of 2: cystathionine gamma-lyase (EC 4.4.1.1); homocysteine desulfhydrase (EC 4.4.1.2). Genes: CGL (C3KJ67)
  L,L-cystathionine + H2O = 2-oxobutanoate + L-cysteine + NH4(+) [RHEA:14005]
  L-homocysteine + H2O = 2-oxobutanoate + hydrogen sulfide + NH4(+) + H(+) [RHEA:14501]
  L-cysteine + H2O = hydrogen sulfide + pyruvate + NH4(+) + H(+) [RHEA:24931]
  L-homoserine = 2-oxobutanoate + NH4(+) [RHEA:24923]
  L-selenocystathionine + H2O = L-selenocysteine + 2-oxobutanoate + NH4(+) [RHEA:31151]
